Porphyrin metabolism - Streptomyces hundungensis
KEGG pathway shun00860
Organism: Streptomyces hundungensis (Prokaryotes > Bacteria > Actinomycetota > Streptomyces)
Projected from a reference pathway through KEGG orthologs, so not all of it need apply to this organism.
Class: Metabolism > Metabolism of cofactors and vitamins

[Cobalamin biosynthesis, cobyrinate a,c-diamide => cobalamin (module M00122, complete in this genome)]
1. Cob(II)yrinate a,c diamide => Adenosyl cobyrinate a,c diamide. 2 ATP + 2 Cob(II)yrinate a,c diamide + [Reduced NADPH---hemoprotein reductase] <=> 2 Triphosphate + 2 Adenosyl cobyrinate a,c diamide + [Oxidized NADPH---hemoprotein reductase] (R12184, EC 2.5.1.17). Catalysed by cob(I)alamin adenosyltransferase: DWB77_02540; cob(I)alamin adenosyltransferase: cobO (DWB77_05864).
2. Adenosyl cobyrinate a,c diamide => Adenosyl cobyrinate hexaamide. Adenosyl cobyrinate a,c diamide + 4 L-Glutamine + 4 ATP + 4 H2O <=> Adenosyl cobyrinate hexaamide + 4 L-Glutamate + 4 Orthophosphate + 4 ADP (R05225, EC 6.3.5.10). Catalysed by adenosylcobyric acid synthase: cobQ (DWB77_05866).
3. Adenosyl cobyrinate hexaamide => Adenosyl cobinamide. ATP + Adenosyl cobyrinate hexaamide + (R)-1-Aminopropan-2-ol <=> ADP + Orthophosphate + Adenosyl cobinamide (R07302, EC 6.3.1.10). Catalysed by adenosylcobinamide-phosphate synthase: cobD (DWB77_05867).
4. Adenosyl cobinamide => Adenosyl cobinamide phosphate. Adenosyl cobinamide + ATP <=> Adenosyl cobinamide phosphate + ADP (R05221, EC 2.7.1.156). Catalysed by adenosylcobinamide kinase / adenosylcobinamide-phosphate guanylyltransferase: cobU (DWB77_05558). Alternatively: Adenosyl cobinamide + GTP <=> Adenosyl cobinamide phosphate + GDP (R06558, EC 2.7.1.156). Catalysed by adenosylcobinamide kinase / adenosylcobinamide-phosphate guanylyltransferase: cobU.
* Alternative to steps 3-4: Adenosyl cobyrinate hexaamide => Adenosyl cobinamide phosphate. Adenosyl cobyrinate hexaamide + D-1-Aminopropan-2-ol O-phosphate + ATP <=> Adenosyl cobinamide phosphate + ADP + Orthophosphate (R06529, EC 6.3.1.10). Catalysed by adenosylcobinamide-phosphate synthase: cobD.
5. Adenosyl cobinamide phosphate => Adenosine-GDP-cobinamide. Adenosyl cobinamide phosphate + GTP <=> Adenosine-GDP-cobinamide + Diphosphate (R05222, EC 2.7.7.62). Catalysed by adenosylcobinamide kinase / adenosylcobinamide-phosphate guanylyltransferase: cobU.
6. New starting compound: Dimethylbenzimidazole => N1-(5-Phospho-alpha-D-ribosyl)-5,6-dimethylbenzimidazole. Nicotinate D-ribonucleotide + Dimethylbenzimidazole <=> Nicotinate + N1-(5-Phospho-alpha-D-ribosyl)-5,6-dimethylbenzimidazole + H+ (R04148, EC 2.4.2.21). Catalysed by nicotinate-nucleotide--dimethylbenzimidazole phosphoribosyltransferase: cobT_1 (DWB77_05557), cobT_2 (DWB77_06192).
7. N1-(5-Phospho-alpha-D-ribosyl)-5,6-dimethylbenzimidazole => alpha-Ribazole. N1-(5-Phospho-alpha-D-ribosyl)-5,6-dimethylbenzimidazole + H2O <=> alpha-Ribazole + Orthophosphate (R04594, EC 3.1.3.73). Catalysed by ribonuclease H / adenosylcobalamin/alpha-ribazole phosphatase: pspA_1 (DWB77_05410).
8. Adenosine-GDP-cobinamide + alpha-Ribazole => Cobamide coenzyme. Cobamide coenzyme + GMP <=> Adenosine-GDP-cobinamide + alpha-Ribazole (R05223, EC 2.7.8.26). Catalysed by adenosylcobinamide-GDP ribazoletransferase: cobS (DWB77_05553).

[Heme biosynthesis, bacteria, glutamyl-tRNA => coproporphyrin III => heme (module M00926, complete in this genome)]
1. L-Glutamyl-tRNA(Glu) => (S)-4-Amino-5-oxopentanoate. L-Glutamyl-tRNA(Glu) + NADPH + H+ <=> (S)-4-Amino-5-oxopentanoate + tRNA(Glu) + NADP+ (R04109, EC 1.2.1.70). Catalysed by glutamyl-tRNA reductase: hemA_1 (DWB77_03412).
2. (S)-4-Amino-5-oxopentanoate => 5-Aminolevulinate. 5-Aminolevulinate <=> (S)-4-Amino-5-oxopentanoate (R02272, EC 5.4.3.8). Catalysed by glutamate-1-semialdehyde 2,1-aminomutase: hemL_1 (DWB77_00767), hemL_2 (DWB77_03370).
3. 5-Aminolevulinate => Porphobilinogen. 2 5-Aminolevulinate <=> Porphobilinogen + 2 H2O (R00036, EC 4.2.1.24). Catalysed by porphobilinogen synthase: hemB_1 (DWB77_00055), hemB_2 (DWB77_03408), hemB_3 (DWB77_07540).
4. Porphobilinogen => Hydroxymethylbilane. 4 Porphobilinogen + H2O <=> Hydroxymethylbilane + 4 Ammonia (R00084, EC 2.5.1.61). Catalysed by hydroxymethylbilane synthase: hemC (DWB77_03411).
5. Hydroxymethylbilane => Uroporphyrinogen III. Hydroxymethylbilane <=> Uroporphyrinogen III + H2O (R03165, EC 4.2.1.75). Catalysed by uroporphyrinogen-III synthase: DWB77_04739; uroporphyrinogen III methyltransferase / synthase: nasF (DWB77_03410).
6. Uroporphyrinogen III => Coproporphyrinogen III. Uroporphyrinogen III <=> Coproporphyrinogen III + 4 CO2 (R03197, EC 4.1.1.37). Catalysed by uroporphyrinogen decarboxylase: hemE (DWB77_01844).
7. Coproporphyrinogen III => Coproporphyrin III. Coproporphyrinogen III + 3 Oxygen <=> Coproporphyrin III + 3 Hydrogen peroxide (R04178, EC 1.3.3.15). Catalysed by protoporphyrinogen/coproporphyrinogen III oxidase: hemY_1 (DWB77_01842), hemY_2 (DWB77_02730).
8. Coproporphyrin III => Fe-coproporphyrin III. Fe-coproporphyrin III + 2 H+ <=> Coproporphyrin III + Fe2+ (R11329, EC 4.99.1.9). Catalysed by protoporphyrin/coproporphyrin ferrochelatase: hemH (DWB77_01985).
9. Fe-coproporphyrin III => Heme. Fe-coproporphyrin III + 2 Hydrogen peroxide <=> Heme + 2 CO2 + 4 H2O (R11522, EC 1.3.98.5). Catalysed by hydrogen peroxide-dependent heme synthase: DWB77_01841.

[Siroheme biosynthesis, glutamyl-tRNA => siroheme (module M00846, complete in this genome)]
1. L-Glutamyl-tRNA(Glu) => (S)-4-Amino-5-oxopentanoate. Reaction R04109 (hemA_1), as in step 1 of module M00926.
2. (S)-4-Amino-5-oxopentanoate => 5-Aminolevulinate. Reaction R02272 (hemL_1, hemL_2), as in step 2 of module M00926.
3. 5-Aminolevulinate => Porphobilinogen. Reaction R00036 (hemB_1, hemB_2, hemB_3), as in step 3 of module M00926.
4. Porphobilinogen => Hydroxymethylbilane. Reaction R00084 (hemC), as in step 4 of module M00926.
5. Hydroxymethylbilane => Uroporphyrinogen III. Reaction R03165 (DWB77_04739, nasF), as in step 5 of module M00926.
6. Uroporphyrinogen III => Precorrin 2. 2 S-Adenosyl-L-methionine + Uroporphyrinogen III <=> 2 S-Adenosyl-L-homocysteine + Precorrin 2 (R03194, EC 2.1.1.107). Catalysed by uroporphyrin-III C-methyltransferase / precorrin-2 dehydrogenase / sirohydrochlorin ferrochelatase: sumT (DWB77_06193); uroporphyrinogen III methyltransferase / synthase: nasF.
7. Precorrin 2 => Sirohydrochlorin. Precorrin 2 + NAD+ <=> Sirohydrochlorin + NADH + H+ (R03947, EC 1.3.1.76). Catalysed by uroporphyrin-III C-methyltransferase / precorrin-2 dehydrogenase / sirohydrochlorin ferrochelatase: sumT.
8. Sirohydrochlorin => Siroheme. Siroheme + 2 H+ <=> Fe2+ + Sirohydrochlorin (R02864, EC 4.99.1.4). Catalysed by uroporphyrin-III C-methyltransferase / precorrin-2 dehydrogenase / sirohydrochlorin ferrochelatase: sumT.

[Cobalamin biosynthesis, aerobic, uroporphyrinogen III => precorrin 2 => cobyrinate a,c-diamide (module M00925, partly present)]
1. Uroporphyrinogen III => Precorrin 2. Reaction R03194 (sumT, nasF), as in step 6 of module M00846.
2. Precorrin 2 => Precorrin 3A. S-Adenosyl-L-methionine + Precorrin 2 <=> S-Adenosyl-L-homocysteine + Precorrin 3A + H+ (R03948, EC 2.1.1.130). Catalysed by precorrin-2 C20-methyltransferase / precorrin-3B C17-methyltransferase: cobIJ (DWB77_04050).
3. Precorrin 3A => Precorrin 3B. Precorrin 3A + Oxygen + NADH + H+ <=> Precorrin 3B + NAD+ + H2O (R05217, EC 1.14.13.83). Catalysed by precorrin-3B synthase: DWB77_04052.
4. Precorrin 3B => Precorrin 4. S-Adenosyl-L-methionine + Precorrin 3B <=> S-Adenosyl-L-homocysteine + Precorrin 4 (R05180, EC 2.1.1.131). Catalysed by precorrin-2 C20-methyltransferase / precorrin-3B C17-methyltransferase: cobIJ.
5. Precorrin 4 => Precorrin 5. S-Adenosyl-L-methionine + Precorrin 4 <=> S-Adenosyl-L-homocysteine + Precorrin 5 (R05181, EC 2.1.1.133). Catalysed by precorrin-4/cobalt-precorrin-4 C11-methyltransferase: cobM (DWB77_04047).
6. Precorrin 5 => Precorrin 6X. Reaction R05219. No gene is listed for this step.
7. Precorrin 6X => Precorrin 6Y. Precorrin 6Y + NADP+ <=> Precorrin 6X + NADPH + H+ (R05150, EC 1.3.1.54). Catalysed by precorrin-6A/cobalt-precorrin-6A reductase: cobK (DWB77_04049).
8. Precorrin 6Y => Precorrin 8X. 2 S-Adenosyl-L-methionine + Precorrin 6Y <=> 2 S-Adenosyl-L-homocysteine + Precorrin 8X + CO2 (R05149, EC 2.1.1.132). Catalysed by precorrin-6B C5,15-methyltransferase / cobalt-precorrin-6B C5,C15-methyltransferase: cobL (DWB77_04046), cbiET (DWB77_06191).
9. Precorrin 8X <=> Hydrogenobyrinate (R05177, EC 5.4.99.61). Catalysed by precorrin-8X/cobalt-precorrin-8 methylmutase: cobH (DWB77_04051).
10. Hydrogenobyrinate => Hydrogenobyrinate a,c diamide. Hydrogenobyrinate + 2 L-Glutamine + 2 ATP + 2 H2O <=> Hydrogenobyrinate a,c diamide + 2 Orthophosphate + 2 L-Glutamate + 2 ADP (R05224, EC 6.3.5.9). Catalysed by cobyrinic acid a,c-diamide synthase: cobB_3 (DWB77_05863).
11. Hydrogenobyrinate a,c diamide => Cob(II)yrinate a,c diamide. Hydrogenobyrinate a,c diamide + Cobalt ion + ATP + H2O <=> Cob(II)yrinate a,c diamide + Orthophosphate + ADP + H+ (R05227, EC 6.6.1.2). Catalysed by cobaltochelatase CobN: cobN (DWB77_04053).

[Heme biosynthesis, plants and bacteria, glutamate => heme (module M00121, partly present)]
1. L-Glutamate => L-Glutamyl-tRNA(Glu). tRNA(Glu) + L-Glutamate + ATP <=> L-Glutamyl-tRNA(Glu) + Diphosphate + AMP (R05578, EC 6.1.1.17). Catalysed by glutamyl-tRNA synthetase: gltX (DWB77_02339).
2. L-Glutamyl-tRNA(Glu) => (S)-4-Amino-5-oxopentanoate. Reaction R04109 (hemA_1), as in step 1 of module M00926.
3. (S)-4-Amino-5-oxopentanoate => 5-Aminolevulinate. Reaction R02272 (hemL_1, hemL_2), as in step 2 of module M00926.
4. 5-Aminolevulinate => Porphobilinogen. Reaction R00036 (hemB_1, hemB_2, hemB_3), as in step 3 of module M00926.
5. Porphobilinogen => Hydroxymethylbilane. Reaction R00084 (hemC), as in step 4 of module M00926.
6. Hydroxymethylbilane => Uroporphyrinogen III. Reaction R03165 (DWB77_04739, nasF), as in step 5 of module M00926.
7. Uroporphyrinogen III => Coproporphyrinogen III. Reaction R03197 (hemE), as in step 6 of module M00926.
8. Coproporphyrinogen III => Protoporphyrinogen IX. Reaction R03220 or R06895. No gene is listed for this step.
9. Protoporphyrinogen IX => Protoporphyrin. Protoporphyrinogen IX + 3 Oxygen <=> Protoporphyrin + 3 Hydrogen peroxide (R03222, EC 1.3.3.4). Catalysed by protoporphyrinogen/coproporphyrinogen III oxidase: hemY_1, hemY_2.
10. Protoporphyrin => Heme. Protoporphyrin + Fe2+ <=> Heme + 2 H+ (R00310, EC 4.98.1.1). Catalysed by protoporphyrin/coproporphyrin ferrochelatase: hemH.

[Further reactions]
* Cobalt-sirohydrochlorin => Cobalt-factor III. Cobalt-sirohydrochlorin + S-Adenosyl-L-methionine <=> Cobalt-factor III + S-Adenosyl-L-homocysteine (R05808, EC 2.1.1.151). Catalysed by precorrin-2 C20-methyltransferase / precorrin-3B C17-methyltransferase: cobIJ.
* Cobalt-precorrin 4 => Cobalt-precorrin 5A. Cobalt-precorrin 4 + S-Adenosyl-L-methionine <=> Cobalt-precorrin 5A + S-Adenosyl-L-homocysteine (R05810, EC 2.1.1.271). Catalysed by precorrin-4/cobalt-precorrin-4 C11-methyltransferase: cobM.
* Cobalt-precorrin 5B => Cobalt-precorrin 6. Cobalt-precorrin 5B + S-Adenosyl-L-methionine <=> Cobalt-precorrin 6 + S-Adenosyl-L-homocysteine (R07773, EC 2.1.1.195). Catalysed by cobalt-precorrin-5B (C1)-methyltransferase: cbiD (DWB77_04048).
* Cobalt-precorrin 6 => Cobalt-dihydro-precorrin 6. Cobalt-precorrin 6 + NADH + H+ <=> Cobalt-dihydro-precorrin 6 + NAD+ (R05812, EC 1.3.1.106). Catalysed by precorrin-6A/cobalt-precorrin-6A reductase: cobK.
* Cobalt-dihydro-precorrin 6 => Cobalt-precorrin 7. Cobalt-dihydro-precorrin 6 + S-Adenosyl-L-methionine <=> Cobalt-precorrin 7 + S-Adenosyl-L-homocysteine + CO2 (R07774, EC 2.1.1.196). Catalysed by precorrin-6B C5,15-methyltransferase / cobalt-precorrin-6B C5,C15-methyltransferase: cobL, cbiET.
* Cobalt-precorrin 7 => Cobalt-precorrin 8. Cobalt-precorrin 7 + S-Adenosyl-L-methionine <=> Cobalt-precorrin 8 + S-Adenosyl-L-homocysteine (R07775, EC 2.1.1.289). Catalysed by precorrin-6B C5,15-methyltransferase / cobalt-precorrin-6B C5,C15-methyltransferase: cobL, cbiET.
* Cobalt-precorrin 8 <=> Cobyrinate (R05814, EC 5.4.99.60). Catalysed by precorrin-8X/cobalt-precorrin-8 methylmutase: cobH.
* Cobyrinate => Cob(II)yrinate a,c diamide. Cobyrinate + 2 L-Glutamine + 2 ATP + 2 H2O <=> Cob(II)yrinate a,c diamide + 2 L-Glutamate + 2 ADP + 2 Orthophosphate (R05815, EC 6.3.5.11). Catalysed by cobyrinic acid a,c-diamide synthase: cobB_3.
* Glycine => 5-Aminolevulinate. Succinyl-CoA + Glycine <=> 5-Aminolevulinate + CoA + CO2 (R00830, EC 2.3.1.37). Catalysed by 5-aminolevulinate synthase: hemA_2 (DWB77_04700).
* Fe-coproporphyrin III => Heme. Fe-coproporphyrin III + 2 S-Adenosyl-L-methionine <=> Heme + 2 CO2 + 2 5'-Deoxyadenosine + 2 L-Methionine (R12002, EC 1.3.98.6). Catalysed by AdoMet-dependent heme synthase: mftC (DWB77_02729).
* Cob(I)yrinate a,c diamide => Adenosyl cobyrinate a,c diamide. Cob(I)yrinate a,c diamide + ATP <=> Adenosyl cobyrinate a,c diamide + Triphosphate (R05220, EC 2.5.1.17). Catalysed by cob(I)alamin adenosyltransferase: DWB77_02540; cob(I)alamin adenosyltransferase: cobO.
* Uroporphyrinogen I => Coproporphyrinogen I. Uroporphyrinogen I <=> Coproporphyrinogen I + 4 CO2 (R04972, EC 4.1.1.37). Catalysed by uroporphyrinogen decarboxylase: hemE.
* Protoporphyrin => Magnesium protoporphyrin. ATP + Protoporphyrin + Magnesium cation + H2O <=> ADP + Orthophosphate + Magnesium protoporphyrin + 2 H+ (R03877, EC 6.6.1.1). Catalysed by magnesium chelatase subunit D: bchI (DWB77_05865).
* Fe2+ => Fe3+. Oxygen + 4 Fe2+ + 4 H+ <=> 4 Fe3+ + 2 H2O (R00078, EC 1.16.3.1). Catalysed by bacterioferritin: bfr (DWB77_05616).
* Biliverdin => Bilirubin. Bilirubin + Oxidised coenzyme F420-(gamma-Glu)n <=> Biliverdin + Reduced coenzyme F420-(gamma-Glu)n (R12481, EC 1.3.98.-). Catalysed by F420H(2)-dependent biliverdin reductase: DWB77_04124.
* Heme => Heme O. Heme + H2O + trans,trans-Farnesyl diphosphate <=> Heme O + Diphosphate (R07411, EC 2.5.1.141). Catalysed by heme o synthase: ctaB (DWB77_05808).
* Heme O => Heme A. Heme O + H2O + 2 Acceptor <=> Heme A + 2 Reduced acceptor (R07412, EC 1.17.99.9). Catalysed by heme a synthase: ctaA (DWB77_05811).
* Heme => Biliverdin + Fe2+. Heme + 6 Reduced ferredoxin + 3 Oxygen + 6 H+ <=> Biliverdin + Fe2+ + CO + 6 Oxidized ferredoxin + 3 H2O (R11579, EC 1.14.15.20). Catalysed by heme oxygenase (biliverdin-producing, ferredoxin): hmuO (DWB77_05432).
* Cob(I)alamin => Cobamide coenzyme. ATP + Cob(I)alamin <=> Triphosphate + Cobamide coenzyme (R01492, EC 2.5.1.17). Catalysed by cob(I)alamin adenosyltransferase: DWB77_02540; cob(I)alamin adenosyltransferase: cobO.
* Cobinamide => Adenosyl cobinamide. ATP + Cobinamide <=> Triphosphate + Adenosyl cobinamide (R07268, EC 2.5.1.17). Catalysed by cob(I)alamin adenosyltransferase: DWB77_02540; cob(I)alamin adenosyltransferase: cobO.

[Modules complete in this genome]
* Cobalamin biosynthesis, cobyrinate a,c-diamide => cobalamin (M00122)
* Siroheme biosynthesis, glutamyl-tRNA => siroheme (M00846)
* Heme biosynthesis, bacteria, glutamyl-tRNA => coproporphyrin III => heme (M00926)
